Organism: Parasphingorhabdus marina DSM 22363. Proteins placed by automatic annotation (unreviewed entries).

Sub-pathway: IMP from 5-formamido-1-(5-phospho-D-ribosyl)imidazole-4-carboxamide
Step 1 of 1: IMP cyclohydrolase (EC 3.5.4.10); phosphoribosylaminoimidazolecarboxamide formyltransferase (EC 2.1.2.3). Genes: purH (SAMN02745824_0880, A0A1N6CSB8)
  IMP + H2O = 5-formamido-1-(5-phospho-D-ribosyl)imidazole-4-carboxamide [RHEA:18445]
  (6R)-10-formyltetrahydrofolate + 5-amino-1-(5-phospho-beta-D-ribosyl)imidazole-4-carboxamide = 5-formamido-1-(5-phospho-D-ribosyl)imidazole-4-carboxamide + (6S)-5,6,7,8-tetrahydrofolate [RHEA:22192]

Sub-pathway: N(1)-(5-phospho-D-ribosyl)glycinamide from 5-phospho-alpha-D-ribose 1-diphosphate
Step 1 of 2: amidophosphoribosyltransferase (EC 2.4.2.14). Genes: purF (SAMN02745824_2735, A0A1N6G9I4)
  5-phospho-beta-D-ribosylamine + L-glutamate + diphosphate = 5-phospho-alpha-D-ribose 1-diphosphate + L-glutamine + H2O [RHEA:14905]
Step 2 of 2: phosphoribosylamine--glycine ligase (EC 6.3.4.13). Genes: purD (SAMN02745824_3154, A0A1N6H6H7)
  5-phospho-beta-D-ribosylamine + glycine + ATP = N(1)-(5-phospho-beta-D-ribosyl)glycinamide + ADP + phosphate + H(+) [RHEA:17453]

Sub-pathway: N(2)-formyl-N(1)-(5-phospho-D-ribosyl)glycinamide from N(1)-(5-phospho-D-ribosyl)glycinamide (10-formyl THF route)
Step 1 of 1: phosphoribosylglycinamide formyltransferase 1 (EC 2.1.2.2). Genes: purN (SAMN02745824_2829, A0A1N6GH86)
  N(1)-(5-phospho-beta-D-ribosyl)glycinamide + (6R)-10-formyltetrahydrofolate = N(2)-formyl-N(1)-(5-phospho-beta-D-ribosyl)glycinamide + (6S)-5,6,7,8-tetrahydrofolate + H(+) [RHEA:15053]

Sub-pathway: N(2)-formyl-N(1)-(5-phospho-D-ribosyl)glycinamide from N(1)-(5-phospho-D-ribosyl)glycinamide (formate route)
Step 1 of 1: phosphoribosylglycinamide formyltransferase 2 (EC 6.3.1.21). Genes: purT (SAMN02745824_2999, A0A1N6GV54)
  N(1)-(5-phospho-beta-D-ribosyl)glycinamide + formate + ATP = N(2)-formyl-N(1)-(5-phospho-beta-D-ribosyl)glycinamide + ADP + phosphate + H(+) [RHEA:24829]

Sub-pathway: 5-amino-1-(5-phospho-D-ribosyl)imidazole from N(2)-formyl-N(1)-(5-phospho-D-ribosyl)glycinamide
Step 1 of 2: phosphoribosylformylglycinamidine synthase (EC 6.3.5.3). Genes: purL (SAMN02745824_0076, A0A1N6CLU1), purS (SAMN02745824_0144, A0A1N6CMD1)
  N(2)-formyl-N(1)-(5-phospho-beta-D-ribosyl)glycinamide + L-glutamine + ATP + H2O = 2-formamido-N(1)-(5-O-phospho-beta-D-ribosyl)acetamidine + L-glutamate + ADP + phosphate + H(+) [RHEA:17129]
Step 1 of 2: phosphoribosylformylglycinamidine synthase (EC 6.3.5.3); glutaminase (EC 3.5.1.2). Genes: purQ (SAMN02745824_0145, A0A1N6CMA3)
  N(2)-formyl-N(1)-(5-phospho-beta-D-ribosyl)glycinamide + L-glutamine + ATP + H2O = 2-formamido-N(1)-(5-O-phospho-beta-D-ribosyl)acetamidine + L-glutamate + ADP + phosphate + H(+) [RHEA:17129]
  L-glutamine + H2O = L-glutamate + NH4(+) [RHEA:15889]
Step 2 of 2: phosphoribosylformylglycinamidine cyclo-ligase (EC 6.3.3.1). Genes: purM (SAMN02745824_2828, A0A1N6GH56)
  2-formamido-N(1)-(5-O-phospho-beta-D-ribosyl)acetamidine + ATP = 5-amino-1-(5-phospho-beta-D-ribosyl)imidazole + ADP + phosphate + H(+) [RHEA:23032]

Sub-pathway: 5-amino-1-(5-phospho-D-ribosyl)imidazole-4-carboxylate from 5-amino-1-(5-phospho-D-ribosyl)imidazole (N5-CAIR route)
Step 1 of 2: 5-(carboxyamino)imidazole ribonucleotide synthase (EC 6.3.4.18). Genes: purK (SAMN02745824_0891, A0A1N6CSU7)
  5-amino-1-(5-phospho-beta-D-ribosyl)imidazole + hydrogencarbonate + ATP = 5-carboxyamino-1-(5-phospho-D-ribosyl)imidazole + ADP + phosphate + 2 H(+) [RHEA:19317]
Step 2 of 2: 5-(carboxyamino)imidazole ribonucleotide mutase (EC 5.4.99.18). Genes: purE (SAMN02745824_0892, A0A1N6CS92)
  5-carboxyamino-1-(5-phospho-D-ribosyl)imidazole + H(+) = 5-amino-1-(5-phospho-D-ribosyl)imidazole-4-carboxylate [RHEA:13193]

Sub-pathway: 5-amino-1-(5-phospho-D-ribosyl)imidazole-4-carboxamide from 5-amino-1-(5-phospho-D-ribosyl)imidazole-4-carboxylate
Step 1 of 2: phosphoribosylaminoimidazolesuccinocarboxamide synthase (EC 6.3.2.6). Genes: purC (SAMN02745824_0141, A0A1N6CM94)
  5-amino-1-(5-phospho-D-ribosyl)imidazole-4-carboxylate + L-aspartate + ATP = (2S)-2-[5-amino-1-(5-phospho-beta-D-ribosyl)imidazole-4-carboxamido]succinate + ADP + phosphate + 2 H(+) [RHEA:22628]
Step 2 of 2: adenylosuccinate lyase (EC 4.3.2.2). Genes: SAMN02745824_2702 (A0A1N6G6W8)
  (2S)-2-[5-amino-1-(5-phospho-beta-D-ribosyl)imidazole-4-carboxamido]succinate = 5-amino-1-(5-phospho-beta-D-ribosyl)imidazole-4-carboxamide + fumarate [RHEA:23920]
  N(6)-(1,2-dicarboxyethyl)-AMP = fumarate + AMP [RHEA:16853]

Sub-pathway: formate from 10-formyl-5,6,7,8-tetrahydrofolate
Step 1 of 1: formyltetrahydrofolate deformylase (EC 3.5.1.10). Genes: purU (SAMN02745824_1503, A0A1N6D3I8), purU (SAMN02745824_3335, A0A1N6HKF7)
  (6R)-10-formyltetrahydrofolate + H2O = (6S)-5,6,7,8-tetrahydrofolate + formate + H(+) [RHEA:19833]

Pathway: IMP biosynthesis via de novo pathway (purine metabolism) in Parasphingorhabdus marina DSM 22363.
